Aminoacyl-tRNA synthetases in Amycolatopsis mediterranei S699

Genome GCF_000220945.1 (Actinomycetota); 22 of 26 orthologous groups present.

- AlaS, Alanyl-tRNA synthetase (COG0013; EC 6.1.1.7): RAM_RS13675 (WP_013224582.1, 886 aa)
- AsnS, Aspartyl/asparaginyl-tRNA synthetase (COG0017; EC 6.1.1.22): RAM_RS06720 (WP_014466653.1, 404 aa), RAM_RS23830 (WP_013226583.1, 336 aa)
- ArgS, Arginyl-tRNA synthetase (COG0018; EC 6.1.1.19): RAM_RS33675 (WP_013228472.1, 574 aa), RAM_RS39250 (WP_013229544.1, 553 aa)
- AspS, Aspartyl-tRNA synthetase (COG0173; EC 6.1.1.12): RAM_RS13615 (WP_013224570.1, 591 aa)
- CysS, Cysteinyl-tRNA synthetase (COG0215; EC 6.1.1.16): RAM_RS24725 (WP_013226760.1, 412 aa), RAM_RS43730 (WP_034284151.1, 462 aa)
- GatA, Asp-tRNAAsn/Glu-tRNAGln amidotransferase A subunit or related amidase (COG0154; EC 6.3.5.7): RAM_RS00375 (WP_013222025.1, 461 aa), RAM_RS02095 (WP_013222347.1, 458 aa), RAM_RS06145 (WP_013223125.1, 519 aa), RAM_RS08440 (WP_013223570.1, 505 aa), RAM_RS13275 (WP_013224504.1, 533 aa), RAM_RS21230 (WP_013226072.1, 487 aa), RAM_RS29345 (WP_013227631.1, 432 aa), RAM_RS31570 (WP_013228063.1, 469 aa), RAM_RS37145 (WP_034284768.1, 489 aa), RAM_RS39635 (WP_013229612.1, 460 aa)
- GatB, Asp-tRNAAsn/Glu-tRNAGln amidotransferase B subunit (COG0064): RAM_RS08445 (WP_013223571.1, 501 aa)
- GatC, Asp-tRNAAsn/Glu-tRNAGln amidotransferase C subunit (COG0721): RAM_RS08435 (WP_013223569.1, 99 aa)
- GRS1, Glycyl-tRNA synthetase (COG0423; EC 6.1.1.14): RAM_RS33205 (WP_013228379.1, 462 aa)
- HisS, Histidyl-tRNA synthetase (COG0124; EC 6.1.1.21): RAM_RS04560 (WP_013222811.1, 429 aa)
- IleS, Isoleucyl-tRNA synthetase (COG0060; EC 6.1.1.5): RAM_RS14930 (WP_013224829.1, 1052 aa)
- LeuS, Leucyl-tRNA synthetase (COG0495; EC 6.1.1.4): RAM_RS46965 (WP_013231035.1, 946 aa)
- LysU, Lysyl-tRNA synthetase (class II) (COG1190; EC 6.1.1.6): RAM_RS06090 (WP_013223114.1, 1107 aa), RAM_RS43975 (WP_013230454.1, 503 aa)
- MetG, Methionyl-tRNA synthetase (COG0143; EC 6.1.1.10): RAM_RS41545 (WP_014467759.1, 598 aa)
- PheS, Phenylalanyl-tRNA synthetase alpha subunit (COG0016; EC 6.1.1.20): RAM_RS30440 (WP_013227844.1, 353 aa), RAM_RS50420 (WP_230468349.1, 353 aa)
- PheT, Phenylalanyl-tRNA synthetase beta subunit (COG0072; EC 6.1.1.20): RAM_RS30435 (WP_013227843.1, 855 aa)
- ProS, Prolyl-tRNA synthetase (COG0442; EC 6.1.1.15): RAM_RS10460 (WP_013223963.1, 582 aa)
- SerS, Seryl-tRNA synthetase (COG0172; EC 6.1.1.11): RAM_RS00970 (WP_071831496.1, 420 aa)
- TrpS, Tryptophanyl-tRNA synthetase (COG0180; EC 6.1.1.2): RAM_RS04270 (WP_013222753.1, 343 aa), RAM_RS40450 (WP_013229767.1, 339 aa)
- TyrS, Tyrosyl-tRNA synthetase (COG0162; EC 6.1.1.1): RAM_RS30350 (WP_013227826.1, 426 aa)
- ThrS, Threonyl-tRNA synthetase (COG0441; EC 6.1.1.3): RAM_RS26735 (WP_013227149.1, 675 aa), RAM_RS45155 (WP_265049918.1, 397 aa)
- ValS, Valyl-tRNA synthetase (COG0525; EC 6.1.1.9): RAM_RS12035 (WP_013224259.1, 837 aa), RAM_RS33805 (WP_013228497.1, 873 aa)
Not found in this genome: GlyS (COG0751), GlyQ (COG0752), LysS (COG1384), SepRS (COG2024)
